EMBL GEMs Flectobacillus major DSM 103: Histidine metabolism
Organism: Flectobacillus major DSM 103
10 reactions and 10 genes.
The model file names no subsystems; reactions are grouped by the subsystem or pathway that their identifiers have in BiGG, VMH, KEGG or MetaCyc, so a group may be only a fragment of its pathway.

- ATP + Alpha-D-Ribose 5-phosphate ⇌ AMP + H+ + 5-Phospho-alpha-D-ribose 1-diphosphate in the cytosol. Phosphoribosylpyrophosphate synthetase (EC 2.7.6.1), encoded by WP_026995230.1.
- ATP + 5-Phospho-alpha-D-ribose 1-diphosphate → Diphosphate + 1-(5-Phosphoribosyl)-ATP in the cytosol. ATP phosphoribosyltransferase (EC 2.4.2.17), encoded by WP_026994164.1.
- H2O + 1-(5-Phosphoribosyl)-ATP → H+ + Diphosphate + 1-(5-Phosphoribosyl)-AMP in the cytosol. Phosphoribosyl-ATP pyrophosphatase (EC 3.6.1.31), encoded by WP_026994165.1 or WP_026997895.1.
- H2O + 1-(5-Phosphoribosyl)-AMP → 1-(5-Phosphoribosyl)-5-[(5-phosphoribosylamino)methylideneamino]imidazole-4-carboxamide in the cytosol. Phosphoribosyl-AMP cyclohydrolase (EC 3.5.4.19), encoded by WP_026994165.1 or WP_026997895.1.
- 1-(5-Phosphoribosyl)-5-[(5-phosphoribosylamino)methylideneamino]imidazole-4-carboxamide ⇌ 5-[(5-phospho-1-deoxyribulos-1-ylamino)methylideneamino]-1-(5-phosphoribosyl)imidazole-4-carboxamide in the cytosol. 1-(5-phosphoribosyl)-5-[(5-phosphoribosylamino)methylideneamino)imidazole-4-carboxamide isomerase (EC 5.3.1.16), encoded by WP_044172484.1.
- L-Glutamine + 5-[(5-phospho-1-deoxyribulos-1-ylamino)methylideneamino]-1-(5-phosphoribosyl)imidazole-4-carboxamide → 5-Amino-1-(5-Phospho-D-ribosyl)imidazole-4-carboxamide + D-erythro-1-(Imidazol-4-yl)glycerol 3-phosphate + L-Glutamate + H+ in the cytosol. Imidazole-glycerol-3-phosphate synthase (EC 4.1.3.-), encoded by WP_026997896.1.
- D-erythro-1-(Imidazol-4-yl)glycerol 3-phosphate → H2O + 3-(Imidazol-4-yl)-2-oxopropyl phosphate in the cytosol. Imidazoleglycerol-phosphate dehydratase (EC 4.2.1.19), encoded by WP_026997672.1.
- L-Glutamate + 3-(Imidazol-4-yl)-2-oxopropyl phosphate → 2-Oxoglutarate + L-Histidinol phosphate in the cytosol. Histidinol-phosphate transaminase (EC 2.6.1.9), encoded by WP_026994166.1 or WP_044173355.1.
- H2O + L-Histidinol phosphate → L-Histidinol + Phosphate in the cytosol. Histidinol-phosphatase (EC 3.1.3.15), encoded by WP_026997672.1 or WP_026998051.1.
- H2O + L-Histidinol + 2 NAD+ → 3 H+ + L-Histidine + 2 NADH in the cytosol. Histidinol dehydrogenase (EC 1.1.1.23), encoded by WP_026994165.1.

Genes: WP_026994164.1, WP_026994165.1, WP_026997672.1, WP_026998051.1, WP_026994166.1, WP_044173355.1, WP_026997896.1, WP_026997895.1, WP_044172484.1, WP_026995230.1